Aminobenzoate degradation - Desulfofustis limnaeus
KEGG pathway dlm00627
Organism: Desulfofustis limnaeus (Prokaryotes > Bacteria > Thermodesulfobacteriota > Desulfofustis)
Genes are placed on KEGG's reference pathway by orthology. The organism may not use every step.
Class: Metabolism > Xenobiotics biodegradation and metabolism

Reactions
Benzoyl phosphate => Benzoate. Benzoyl phosphate + H2O <=> Benzoate + Orthophosphate (R01421, EC 3.6.1.7). Catalysed by acylphosphatase: acyP (DPPLL_18040).
Phenol => 4-Hydroxybenzoate. 4-Hydroxybenzoate <=> Phenol + CO2 (R01238, EC 4.1.1.61). Catalysed by 4-hydroxybenzoate decarboxylase subunit C: ubiD (DPPLL_01390).
Benzonitrile => Benzoate. Benzonitrile + 2 H2O <=> Benzoate + Ammonia (R05591, EC 3.5.5.1). Catalysed by nitrilase: DPPLL_04100.
